Pathway: Carbon fixation pathways in prokaryotes - Spirosoma foliorum
KEGG pathway sfol00720
Organism: Spirosoma foliorum (Prokaryotes > Bacteria > Bacteroidota > Spirosoma)
Projected from a reference pathway through KEGG orthologs, so not all of it need apply to this organism.
Class: Metabolism > Energy metabolism

Carbon fixation is an important pathway for autotrophs living in various environments. Plants and cyanobacteria fix CO2 as organic compounds using solar energy mainly by the reductive pentose phosphate cycle (also called Calvin cycle, Calvin-Benson cycle, or Calvin-Benson-Bassham cycle). There are, at least, five additional carbon fixation pathways known to exist in autotrophic bacteria and archaea, which differ in reducing compounds, energy source, and oxygen sensitivity of enzymes. (i) The reductive citric acid cycle (Arnon-Buchanan cycle) is found in microaerophiles and anaerobes, such as green sulfur bacteria. In one complete turn of this cycle, four molecules of CO2 are fixed by the enzymes that are sensitive to oxygen, resulting in the production of one molecule of oxaloacetate, which is itself an intermediate of the cycle. (ii) The reductive acetyl-CoA pathway (Wood-Ljungdahl pathway) is found in strictly anaerobic bacteria and archaea (Proteobacteria, Planctomycetes, Spirochaetes, and Euryarchaeota), some of which are methane-forming. A bifunctional enzyme, carbon monoxide dehydrogenase/acetyl-CoA synthase, catalyzes the reactions from CO2 to CO and from CO2 to a methyl group, and then to generate acetyl-CoA. (iii) The 3-hydroxypropionate bicycle is found in some green non-sulphur bacteria of the family Chloroflexaceae. In one complete turn of this bicycle, three molecules of bicarbonate are converted into one molecule of pyruvate. In addition, this bicycle provides the secondary benefit of useful intermediates for biosynthesis: acetyl-CoA, glyoxylate, and succinyl-CoA. (iv) The hydroxypropionate-hydroxybutyrate cycle is found in aerobic Crenarchaeota, Acidianus, Metallosphaera, and Sulfolobales. Some of the intermediates and the carboxylation reactions are the same as in the 3-hydroxypropionate bicycle. One complete turn of this cycle generates two molecules of acetyl-CoA, one of which is reutilized in the the cycle and the other is removed for cell material biosynthesis. (v) The dicarboxylate-hydroxybutyrate cycle was named after its intermediates: succinate (a kind of dicarboxylate) and hydroxybutyrate. This cycle has been found only in Ignicoccus hospitals, a strictly anaerobic hyperthermophilic archaea. Recent genome study suggests that this cycle may exist in Desulfurococcales (to which Ignicoccus belongs) and Thermoproteales (a taxon close to the origin of archaea). The first half of the cycle, from acetyl-CoA to succinate-CoA, corresponds to the reductive citric acid cycle and the latter half of the cycle, from succinate-CoA to two molecules of acetyl-CoA, corresponds to the hydroxypropionate-hydroxybutyrate cycle.

## Reductive citrate cycle (Arnon-Buchanan cycle) (module M00173, partly present)
1. Acetyl-CoA => Pyruvate. Reaction R01196 or R10866. No gene is listed for this step.
2. Pyruvate => Phosphoenolpyruvate. Reaction R00199 or R00206. No gene is listed for this step.
3. Phosphoenolpyruvate => Oxaloacetate. Reaction R00345. No gene is listed for this step.
  Alternative to steps 2-3: Pyruvate => Oxaloacetate. ATP + Pyruvate + HCO3- <=> ADP + Orthophosphate + Oxaloacetate (R00344, EC 6.4.1.1). Catalysed by pyruvate carboxylase: H3H32_36320.
4. Oxaloacetate => (S)-Malate. (S)-Malate + NAD+ <=> Oxaloacetate + NADH + H+ (R00342, EC 1.1.1.37). Catalysed by malate dehydrogenase: mdh (H3H32_25165).
5. (S)-Malate <=> Fumarate. (S)-Malate <=> Fumarate + H2O (R01082, EC 4.2.1.2). Catalysed by fumarate hydratase, class II: fumC (H3H32_15835).
6. Fumarate <=> Succinate. Quinone + Succinate <=> Hydroquinone + Fumarate (R02164, EC 1.3.5.1). Catalysed by succinate dehydrogenase flavoprotein subunit: H3H32_28800; succinate dehydrogenase iron-sulfur subunit: H3H32_28795; succinate dehydrogenase cytochrome b subunit: H3H32_11905, H3H32_28805.
7. Succinate => Succinyl-CoA. ATP + Succinate + CoA <=> ADP + Orthophosphate + Succinyl-CoA (R00405, EC 6.2.1.5). Catalysed by succinyl-CoA synthetase alpha subunit: sucD (H3H32_20790); succinyl-CoA synthetase beta subunit: sucC (H3H32_17890).
8. Succinyl-CoA => 2-Oxoglutarate. Reaction R01197. No gene is listed for this step.
9. 2-Oxoglutarate => Isocitrate. Isocitrate + NADP+ <=> 2-Oxoglutarate + CO2 + NADPH + H+ (R00267, EC 1.1.1.42). Catalysed by isocitrate dehydrogenase: H3H32_27490.
10. Isocitrate => cis-Aconitate. Isocitrate <=> cis-Aconitate + H2O (R01900, EC 4.2.1.3). Catalysed by aconitate hydratase 2 / 2-methylisocitrate dehydratase: H3H32_07270; aconitate hydratase A / 2-methylisocitrate dehydratase: H3H32_12405.
11. cis-Aconitate => Citrate. Citrate <=> cis-Aconitate + H2O (R01325, EC 4.2.1.3). Catalysed by aconitate hydratase 2 / 2-methylisocitrate dehydratase: H3H32_07270; aconitate hydratase A / 2-methylisocitrate dehydratase: H3H32_12405.
12. Citrate => (3S)-Citryl-CoA. Reaction R01322. No gene is listed for this step.
13. (3S)-Citryl-CoA => Oxaloacetate + Acetyl-CoA. Reaction R00354. No gene is listed for this step.

## Further reactions
  Acetyl-CoA => Malonyl-CoA. ATP + Acetyl-CoA + HCO3- <=> ADP + Orthophosphate + Malonyl-CoA (R00742, EC 6.4.1.2). Catalysed by acetyl-CoA carboxylase, biotin carboxylase subunit: accC (H3H32_30760); acetyl-CoA carboxylase carboxyl transferase subunit alpha: H3H32_15925; acetyl-CoA carboxylase carboxyl transferase subunit beta: H3H32_00150, H3H32_36990; acetyl-CoA carboxylase biotin carboxyl carrier protein: accB (H3H32_30765).
  (S)-Methylmalonyl-CoA => (R)-Methylmalonyl-CoA. (R)-Methylmalonyl-CoA <=> (S)-Methylmalonyl-CoA (R02765, EC 5.1.99.1). Catalysed by methylmalonyl-CoA/ethylmalonyl-CoA epimerase: mce (H3H32_33005).
  (R)-Methylmalonyl-CoA <=> Succinyl-CoA (R00833, EC 5.4.99.2). Catalysed by methylmalonyl-CoA mutase: H3H32_25640.
  Acetoacetyl-CoA => Acetyl-CoA. 2 Acetyl-CoA <=> CoA + Acetoacetyl-CoA (R00238, EC 2.3.1.9). Catalysed by acetyl-CoA C-acetyltransferase: H3H32_15705, H3H32_28020.
  10-Formyltetrahydrofolate => 5,10-Methenyltetrahydrofolate. 5,10-Methenyltetrahydrofolate + H2O <=> 10-Formyltetrahydrofolate + H+ (R01655, EC 3.5.4.9). Catalysed by methylenetetrahydrofolate dehydrogenase (NADP+) / methenyltetrahydrofolate cyclohydrolase: H3H32_14810.
  5,10-Methenyltetrahydrofolate => 5,10-Methylenetetrahydrofolate. 5,10-Methylenetetrahydrofolate + NADP+ <=> 5,10-Methenyltetrahydrofolate + NADPH (R01220, EC 1.5.1.5). Catalysed by methylenetetrahydrofolate dehydrogenase (NADP+) / methenyltetrahydrofolate cyclohydrolase: H3H32_14810.
  5,10-Methylenetetrahydrofolate => 5-Methyltetrahydrofolate. 5-Methyltetrahydrofolate + NAD+ <=> 5,10-Methylenetetrahydrofolate + NADH + H+ (R07168, EC 1.5.1.54). Catalysed by methylenetetrahydrofolate reductase (NADH): metF (H3H32_12965).
  Acetyl phosphate <=> Acetate. ATP + Acetate <=> ADP + Acetyl phosphate (R00315, EC 2.7.2.1). Catalysed by acetate kinase: H3H32_24065.
  Acetate => Acetyl-CoA. ATP + Acetate + CoA <=> AMP + Diphosphate + Acetyl-CoA (R00235, EC 6.2.1.1). Catalysed by acetyl-CoA synthetase: acs (H3H32_05890).
